A KEGG organism pathway
Organism: Alkalilimnicola ehrlichii (Prokaryotes > Bacteria > other Gammaproteobacteria > Alkalilimnicola)
The steps and any description are KEGG's general ones. This genome's genes are matched to them by orthology.

[Reaction sequence 1]
Step 1: Acetyl-CoA + Oxaloacetate <=> Citrate. Citrate + CoA <=> Acetyl-CoA + H2O + Oxaloacetate (R00351, EC 2.3.3.1). Catalysed by citrate synthase: Mlg_2752.
Step 2: Citrate <=> cis-Aconitate. Citrate <=> cis-Aconitate + H2O (R01325, EC 4.2.1.3). Catalysed by aconitate hydratase: Mlg_1454; aconitate hydratase 2 / 2-methylisocitrate dehydratase: Mlg_1453.
Step 3: cis-Aconitate <=> Isocitrate. Isocitrate <=> cis-Aconitate + H2O (R01900, EC 4.2.1.3). Catalysed by aconitate hydratase: Mlg_1454; aconitate hydratase 2 / 2-methylisocitrate dehydratase: Mlg_1453.
Step 4: Isocitrate => Glyoxylate. Isocitrate <=> Succinate + Glyoxylate (R00479, EC 4.1.3.1). Catalysed by isocitrate/methylisocitrate lyase: Mlg_2682.
Step 5: Acetyl-CoA + Glyoxylate <=> (S)-Malate. (S)-Malate + CoA <=> Acetyl-CoA + H2O + Glyoxylate (R00472, EC 2.3.3.9). Catalysed by malate synthase: Mlg_1646.
Step 6: (S)-Malate <=> Oxaloacetate. (S)-Malate + NAD+ <=> Oxaloacetate + NADH + H+ (R00342, EC 1.1.1.37). Catalysed by malate dehydrogenase: Mlg_0487.

[Further reactions]
Acetyl-CoA => Acetoacetyl-CoA. 2 Acetyl-CoA <=> CoA + Acetoacetyl-CoA (R00238, EC 2.3.1.9). Catalysed by acetyl-CoA C-acetyltransferase: Mlg_0688, Mlg_2706.
Acetoacetyl-CoA => (R)-3-Hydroxybutanoyl-CoA. (R)-3-Hydroxybutanoyl-CoA + NADP+ <=> Acetoacetyl-CoA + NADPH + H+ (R01977, EC 1.1.1.36). Catalysed by acetoacetyl-CoA reductase: Mlg_2486, Mlg_0994.
(R)-3-Hydroxybutanoyl-CoA => Crotonoyl-CoA. (R)-3-Hydroxybutanoyl-CoA <=> Crotonoyl-CoA + H2O (R03027, EC 4.2.1.55). Catalysed by 3-hydroxybutyryl-CoA dehydratase: Mlg_2811.
D-Ribulose 1,5-bisphosphate => 2-Phosphoglycolate + 3-Phospho-D-glycerate. D-Ribulose 1,5-bisphosphate + Oxygen <=> 3-Phospho-D-glycerate + 2-Phosphoglycolate (R03140, EC 4.1.1.39). Catalysed by ribulose-bisphosphate carboxylase large chain: Mlg_2836; ribulose-bisphosphate carboxylase small chain: Mlg_2837.
2-Phosphoglycolate => Glycolate. 2-Phosphoglycolate + H2O <=> Glycolate + Orthophosphate (R01334, EC 3.1.3.18). Catalysed by phosphoglycolate phosphatase: Mlg_2251.
Glycolate + Oxygen <=> Glyoxylate + Hydrogen peroxide (R00475, EC 1.1.3.15). Catalysed by glycolate dehydrogenase FAD-linked subunit: Mlg_1894; glycolate dehydrogenase FAD-binding subunit: Mlg_1895; glycolate dehydrogenase iron-sulfur subunit: Mlg_1896.
Glycine => L-Serine. 5,10-Methylenetetrahydrofolate + Glycine + H2O <=> Tetrahydrofolate + L-Serine (R00945, EC 2.1.2.1). Catalysed by glycine hydroxymethyltransferase: Mlg_0373.
Hydroxypyruvate => D-Glycerate. D-Glycerate + NAD+ <=> Hydroxypyruvate + NADH + H+ (R01388, EC 1.1.1.29). Catalysed by glycerate dehydrogenase: Mlg_1400.
Glycine => Ammonia. Glycine + Tetrahydrofolate + NAD+ <=> 5,10-Methylenetetrahydrofolate + Ammonia + CO2 + NADH + H+ (R01221, EC 1.4.1.27). Catalysed by glycine cleavage system P protein (glycine dehydrogenase) subunit 1: Mlg_2578; glycine cleavage system P protein (glycine dehydrogenase) subunit 2: Mlg_2580; dihydrolipoyl dehydrogenase: Mlg_0271, Mlg_2607, Mlg_1181; glycine cleavage system T protein (aminomethyltransferase): Mlg_2576; glycine cleavage system H protein: Mlg_2577.
Formate <=> CO2. Formate + NAD+ <=> H+ + CO2 + NADH (R00519, EC 1.17.1.9). Catalysed by formate dehydrogenase major subunit: Mlg_2513, Mlg_1286; formate dehydrogenase iron-sulfur subunit: Mlg_1287; formate dehydrogenase subunit gamma: Mlg_0635, Mlg_1289, Mlg_2425; formate dehydrogenase beta subunit: Mlg_2512.
Glycolate => Glyoxylate. Glycolate + Acceptor <=> Glyoxylate + Reduced acceptor (R00476, EC 1.1.99.14). Catalysed by glycolate dehydrogenase FAD-linked subunit: Mlg_1894; glycolate dehydrogenase FAD-binding subunit: Mlg_1895; glycolate dehydrogenase iron-sulfur subunit: Mlg_1896.
Glycolate <=> Glyoxylate. Glycolate + NAD+ <=> Glyoxylate + NADH + H+ (R00717, EC 1.1.1.29). Catalysed by glycerate dehydrogenase: Mlg_1400.
L-Glutamate => L-Glutamine. ATP + L-Glutamate + Ammonia <=> ADP + Orthophosphate + L-Glutamine (R00253, EC 6.3.1.2). Catalysed by glutamine synthetase: Mlg_0013.
D-Glycerate => 2-Phospho-D-glycerate. D-Glycerate + ATP <=> 2-Phospho-D-glycerate + ADP (R08572, EC 2.7.1.165). Catalysed by glycerate 2-kinase: Mlg_1319.
Acetate => Acetyl-CoA. ATP + Acetate + CoA <=> AMP + Diphosphate + Acetyl-CoA (R00235, EC 6.2.1.1). Catalysed by acetyl-CoA synthetase: Mlg_0673, Mlg_2597, Mlg_2650.
N-Formylderivatives => Formate. 10-Formyltetrahydrofolate + H2O <=> Formate + Tetrahydrofolate (R00944, EC 3.5.1.10). Catalysed by formyltetrahydrofolate deformylase: Mlg_2099.
meso-Tartaric acid <=> 2-Hydroxy-3-oxosuccinate. meso-Tartaric acid + NAD+ <=> 2-Hydroxy-3-oxosuccinate + NADH + H+ (R02545, EC 1.1.1.93). Catalysed by tartrate dehydrogenase/decarboxylase / D-malate dehydrogenase: Mlg_0489.
(R,R)-Tartaric acid <=> 2-Hydroxy-3-oxosuccinate. (R,R)-Tartaric acid + NAD+ <=> 2-Hydroxy-3-oxosuccinate + NADH + H+ (R06180, EC 1.1.1.93). Catalysed by tartrate dehydrogenase/decarboxylase / D-malate dehydrogenase: Mlg_0489.

Name of this pathway: Glyoxylate and dicarboxylate metabolism - Alkalilimnicola ehrlichii
KEGG pathway aeh00630
Class: Metabolism > Carbohydrate metabolism

[Modules complete in this genome]
Glyoxylate cycle (M00012)
Glycine cleavage system (M00621)
